Glyoxylate and dicarboxylate metabolism in Solanum lycopersicum
Subsystem of Tomato (AsaLap/PlantGEMs), a genome-scale metabolic model of Solanum lycopersicum. It holds 12 reactions and 23 genes.

1. malate dehydrogenase, cytosolic, putative, EC 1.1.1.37
   (S)-Malate_c + NAD+ <-> Oxaloacetate_c + NADH + H+_c  (cytosol)
   Genes: Solyc09g090140.4.1 or Solyc01g090710.3.1 or Solyc07g062650.4.1 or Solyc12g014180.2.1 or Solyc02g063490.3.1 or Solyc01g106480.4.1 or Solyc03g115990.3.1 or Solyc09g091070.3.1 or Solyc02g063490.3.1 or Solyc01g106480.4.1 or Solyc07g062650.4.1 or Solyc12g014180.2.1 or Solyc03g115990.3.1 or Solyc09g091070.3.1 or Solyc07g062650.4.1 or Solyc12g014180.2.1 or Solyc01g106480.4.1 or Solyc02g063490.3.1 or Solyc09g091070.3.1 or Solyc03g115990.3.1 or Solyc09g091070.3.1 or Solyc12g014180.2.1 or Solyc02g063490.3.1 or Solyc07g062650.4.1 or Solyc01g106480.4.1 or Solyc01g106480.4.1 or Solyc02g063490.3.1 or Solyc07g062650.4.1 or Solyc12g014180.2.1 or Solyc03g115990.3.1 or Solyc09g091070.3.1 or Solyc09g090140.4.1 or Solyc01g090710.3.1 or Solyc01g090710.3.1 or Solyc09g090140.4.1 or Solyc03g071590.3.1

2. tetrahydrofolate dehydrogenase/cyclohydrolase, putative, EC 3.5.4.9
   5,10-Methylenetetrahydrofolate + NADP+ <-> 5,10-Methenyltetrahydrofolate + NADPH + H+_c  (cytosol)
   Genes: Solyc10g080970.2.1 or Solyc01g094280.3.1

3. formate--tetrahydrofolate ligase / 10-formyltetrahydrofolate synthetase (THFS), EC 3.5.4.9, 6.3.4.3
   5,10-Methenyltetrahydrofolate + H2O_c <-> 10-Formyltetrahydrofolate + H+_c  (cytosol)
   Genes: Solyc01g006280.3.1 or Solyc10g080970.2.1 or Solyc01g094280.3.1

4. formate--tetrahydrofolate ligase / 10-formyltetrahydrofolate synthetase (THFS), EC 3.5.4.9, 6.3.4.3
   Tetrahydrofolate + Formate + ATP_c <-> 10-Formyltetrahydrofolate + ADP_c + Orthophosphate_c  (cytosol)
   Genes: Solyc01g006280.3.1 or Solyc10g080970.2.1 or Solyc01g094280.3.1

5. malate dehydrogenase [NAD], mitochondrial, EC 1.1.1.37
   (S)-Malate_m + NAD+ <-> Oxaloacetate_m + NADH + H+_m  (mitochondrion)
   Genes: Solyc09g090140.4.1 or Solyc01g090710.3.1 or Solyc07g062650.4.1 or Solyc12g014180.2.1 or Solyc02g063490.3.1 or Solyc01g106480.4.1 or Solyc03g115990.3.1 or Solyc09g091070.3.1 or Solyc02g063490.3.1 or Solyc01g106480.4.1 or Solyc07g062650.4.1 or Solyc12g014180.2.1 or Solyc03g115990.3.1 or Solyc09g091070.3.1 or Solyc07g062650.4.1 or Solyc12g014180.2.1 or Solyc01g106480.4.1 or Solyc02g063490.3.1 or Solyc09g091070.3.1 or Solyc03g115990.3.1 or Solyc09g091070.3.1 or Solyc12g014180.2.1 or Solyc02g063490.3.1 or Solyc07g062650.4.1 or Solyc01g106480.4.1 or Solyc01g106480.4.1 or Solyc02g063490.3.1 or Solyc07g062650.4.1 or Solyc12g014180.2.1 or Solyc03g115990.3.1 or Solyc09g091070.3.1 or Solyc09g090140.4.1 or Solyc01g090710.3.1 or Solyc01g090710.3.1 or Solyc09g090140.4.1 or Solyc03g071590.3.1

6. malate dehydrogenase [NAD], chloroplast (MDH), EC 1.1.1.37
   (S)-Malate_p + NAD+ <-> Oxaloacetate_p + NADH + H+_p  (compartment p)
   Genes: Solyc09g090140.4.1 or Solyc01g090710.3.1 or Solyc07g062650.4.1 or Solyc12g014180.2.1 or Solyc02g063490.3.1 or Solyc01g106480.4.1 or Solyc03g115990.3.1 or Solyc09g091070.3.1 or Solyc02g063490.3.1 or Solyc01g106480.4.1 or Solyc07g062650.4.1 or Solyc12g014180.2.1 or Solyc03g115990.3.1 or Solyc09g091070.3.1 or Solyc07g062650.4.1 or Solyc12g014180.2.1 or Solyc01g106480.4.1 or Solyc02g063490.3.1 or Solyc09g091070.3.1 or Solyc03g115990.3.1 or Solyc09g091070.3.1 or Solyc12g014180.2.1 or Solyc02g063490.3.1 or Solyc07g062650.4.1 or Solyc01g106480.4.1 or Solyc01g106480.4.1 or Solyc02g063490.3.1 or Solyc07g062650.4.1 or Solyc12g014180.2.1 or Solyc03g115990.3.1 or Solyc09g091070.3.1 or Solyc09g090140.4.1 or Solyc01g090710.3.1 or Solyc01g090710.3.1 or Solyc09g090140.4.1 or Solyc03g071590.3.1

7. (S)-2-hydroxy-acid oxidase, peroxisomal, putative / glycolate oxidase, putative / short chain alpha-hydroxy acid oxidase, putative, EC 1.1.3.15
   Glycolate_x + Oxygen_x -> Glyoxylate + H2O2_x  (compartment x)
   Genes: Solyc07g056540.3.1 or Solyc10g007600.3.1 or Solyc03g122170.4.1 or Solyc03g122130.3.1 or Solyc03g122140.3.1

8. malate synthase, putative, EC 2.3.3.9
   Glyoxylate + Acetyl-CoA + H2O_x -> (S)-Malate_x + CoA_x  (compartment x)
   Genes: Solyc03g111140.3.1 or Solyc03g111130.1.1

9. malate dehydrogenase, glyoxysomal, putative, EC 1.1.1.37
   (S)-Malate_x + NAD+_x <-> Oxaloacetate_x + NADH_x + H+_x  (compartment x)
   Genes: Solyc09g090140.4.1 or Solyc01g090710.3.1 or Solyc07g062650.4.1 or Solyc12g014180.2.1 or Solyc02g063490.3.1 or Solyc01g106480.4.1 or Solyc03g115990.3.1 or Solyc09g091070.3.1 or Solyc02g063490.3.1 or Solyc01g106480.4.1 or Solyc07g062650.4.1 or Solyc12g014180.2.1 or Solyc03g115990.3.1 or Solyc09g091070.3.1 or Solyc07g062650.4.1 or Solyc12g014180.2.1 or Solyc01g106480.4.1 or Solyc02g063490.3.1 or Solyc09g091070.3.1 or Solyc03g115990.3.1 or Solyc09g091070.3.1 or Solyc12g014180.2.1 or Solyc02g063490.3.1 or Solyc07g062650.4.1 or Solyc01g106480.4.1 or Solyc01g106480.4.1 or Solyc02g063490.3.1 or Solyc07g062650.4.1 or Solyc12g014180.2.1 or Solyc03g115990.3.1 or Solyc09g091070.3.1 or Solyc09g090140.4.1 or Solyc01g090710.3.1 or Solyc01g090710.3.1 or Solyc09g090140.4.1 or Solyc03g071590.3.1

10. formate dehydrogenase (FDH), EC 1.2.1.2
   Formate + NAD+_x <-> CO2 + H+_x + NADH_x  (compartment x)
   Genes: Solyc02g086880.4.1

11. aconitate hydratase, cytoplasmic, putative / citrate hydro-lyase/aconitase, putative, EC 4.2.1.3
   cis-Aconitate + H2O_x <-> Isocitrate_x  (compartment x)
   Genes: Solyc12g005860.2.1 or Solyc07g052350.3.1 or Solyc07g052350.3.1 or Solyc12g005860.2.1 or Solyc07g052350.3.1 or Solyc12g005860.2.1

12. isocitrate lyase, putative, EC 4.1.3.1
   Isocitrate_x -> Succinate_x + Glyoxylate  (compartment x)
   Genes: Solyc07g052480.3.1

Genes: Solyc09g090140.4.1, Solyc01g090710.3.1, Solyc07g062650.4.1, Solyc12g014180.2.1, Solyc02g063490.3.1, Solyc01g106480.4.1, Solyc03g115990.3.1, Solyc09g091070.3.1, Solyc03g071590.3.1, Solyc03g111140.3.1, Solyc03g111130.1.1, Solyc07g056540.3.1, Solyc10g007600.3.1, Solyc03g122170.4.1, Solyc03g122130.3.1, Solyc03g122140.3.1, Solyc07g052480.3.1, Solyc02g086880.4.1, Solyc01g006280.3.1, Solyc10g080970.2.1, Solyc01g094280.3.1, Solyc12g005860.2.1, Solyc07g052350.3.1